L-valine degradation in Falco tinnunculus

Class: Amino-acid degradation. Proteins placed by automatic annotation (unreviewed entries).

Member: 3-hydroxyisobutyrate dehydrogenase (EC 1.1.1.31). Genes: ENSFTIG00000012083.1 (A0A8C4UVE3)
  3-hydroxy-2-methylpropanoate + NAD(+) = 2-methyl-3-oxopropanoate + NADH + H(+) [RHEA:17681]
Member: 3-hydroxyisobutyryl-CoA hydrolase (EC 3.1.2.4). Genes: ENSFTIG00000008839.1 (A0A8C4UKV3)
  3-hydroxy-2-methylpropanoyl-CoA + H2O = 3-hydroxy-2-methylpropanoate + CoA + H(+) [RHEA:20888]
